Path2Models BMID000000141556: Pyruvate metabolism
Organism: Bradyrhizobium sp. S23321
39 reactions and 64 genes.
The model assigns no subsystems; reactions are grouped by the KEGG pathway of their KEGG reaction, so a group may be only a fragment of its pathway. Arrows are two-way because the pipeline did not curate directions.

1. Acetyl-CoA:acetyl-CoA C-acetyltransferase, EC 2.3.1.16, 2.3.1.9
   CoA + acetoacetyl-CoA(4-) <-> 2 acetyl-CoA(4-)  (intracellular)
   Genes: S23_05760 or S23_07760 or S23_21190 or S23_29420 or S23_42900 or S23_43100 or S23_50770 or S23_55830 or S23_60100 or S23_63670
   KEGG R00238

2. acetyl-CoA:enzyme N6-(dihydrolipoyl)lysine S-acetyltransferase, EC 2.3.1.12
   dihydrolipoylprotein + acetyl-CoA(4-) <-> CoA + [Dihydrolipoyllysine-residue acetyltransferase] S-acetyldihydrolipoyllysine  (intracellular)
   Genes: S23_33880 or S23_03930 or S23_33840 or S23_33850 or S23_33900 or S23_51820
   KEGG R02569

3. R03270, EC 1.2.4.1
   H(+) + [Dihydrolipoyllysine-residue acetyltransferase] S-acetyldihydrolipoyllysine + Thiamine diphosphate <-> 2-Hydroxyethyl-ThPP + Enzyme N6-(lipoyl)lysine  (intracellular)
   Genes: S23_33840 or S23_33850 or S23_51820 or S23_03930 or S23_33880 or S23_33900
   KEGG R03270

4. pyruvate:thiamin diphosphate acetaldehydetransferase (decarboxylating), EC 1.2.4.1, 2.2.1.6, 4.1.1.1
   H(+) + H(+) + pyruvate + Thiamine diphosphate <-> CO(2) + 2-Hydroxyethyl-ThPP  (intracellular)
   Genes: S23_33840 or S23_33850 or S23_51820 or S23_14630 or S23_18350 or S23_18370 or S23_42320 or S23_48930 or S23_50460 or S23_58530 or S23_03930 or S23_33880 or S23_33900
   KEGG R00014

5. ATP:oxaloacetate carboxy-lyase (transphosphorylating;phosphoenolpyruvate-forming), EC 4.1.1.49
   CO(2) + ADP + phosphoenolpyruvate <-> ATP + oxaloacetate  (intracellular)
   Genes: S23_07640 or S23_50570
   KEGG R00341

6. (S)-malate:NAD+ oxidoreductase, EC 1.1.1.299, 1.1.1.37, 1.1.1.38
   H(+) + NADH(2-) + oxaloacetate <-> NAD(+) + (S)-malate  (intracellular)
   Genes: S23_03860
   KEGG R00342

7. (S)-malate hydro-lyase (fumarate-forming), EC 4.2.1.2
   H2O + fumarate(2-) <-> (S)-malate  (intracellular)
   Genes: S23_18170 or S23_24400
   KEGG R01082

8. (S)-Malate:NADP+ oxidoreductase(oxaloacetate-decarboxylating), EC 1.1.1.38, 1.1.1.39, 1.1.1.40, 4.1.1.3
   CO(2) + pyruvate + NADPH <-> NADP(+) + (S)-malate  (intracellular)
   Genes: S23_18640 or S23_41170
   KEGG R00216

9. acetyl-CoA:glyoxylate C-acetyltransferase (thioester-hydrolysing, carboxymethyl-forming), EC 2.3.3.9, 4.1.3.2
   H2O + acetyl-CoA(4-) + glyoxylate <-> H(+) + CoA + (S)-malate  (intracellular)
   Genes: S23_10380
   KEGG R00472

10. (S)-malate:NAD+ oxidoreductase (decarboxylating), EC 1.1.1.38, 1.1.1.39, 1.1.1.40, 4.1.1.3
   NAD(+) + (S)-malate <-> NADH(2-) + CO(2) + pyruvate  (intracellular)
   Genes: S23_18640 or S23_41170
   KEGG R00214

11. phosphate:oxaloacetate carboxy-lyase (adding phosphate;phosphoenolpyruvate-forming), EC 4.1.1.31
   H(+) + oxaloacetate + phosphate <-> CO(2) + H2O + phosphoenolpyruvate  (intracellular)
   Genes: S23_50570 or S23_07640
   KEGG R00345

12. pyruvate:ubiquinone oxidoreductase, EC 1.2.5.1
   H2O + pyruvate + Ubiquinone <-> CO(2) + acetate + Ubiquinol  (intracellular)
   Genes: S23_59110
   KEGG R03145

13. ATP:acetate phosphotransferase, EC 2.7.2.1, 2.7.2.15
   acetyl phosphate(2-) + ADP <-> acetate + ATP  (intracellular)
   Genes: S23_54670
   KEGG R00315

14. ATP:acetate adenylyltransferase, EC 6.2.1.1
   H(+) + acetate + ATP <-> diphosphate(3-) + acetyl AMP  (intracellular)
   Genes: S23_02590 or S23_42810 or S23_59680
   KEGG R00316

15. acetyl adenylate:CoA acetyltransferase, EC 6.2.1.1
   H(+) + AMP + acetyl-CoA(4-) <-> CoA + acetyl AMP  (intracellular)
   Genes: S23_02590 or S23_42810 or S23_59680
   KEGG R00236

16. ATP:pyruvate,phosphate phosphotransferase, EC 2.7.9.1
   pyruvate + ATP + phosphate <-> H(+) + diphosphate(3-) + AMP + phosphoenolpyruvate  (intracellular)
   Genes: S23_54440 or S23_54690
   KEGG R00206

17. ATP:pyruvate 2-O-phosphotransferase, EC 2.7.1.40
   pyruvate + ATP <-> H(+) + ADP + phosphoenolpyruvate  (intracellular)
   Genes: S23_11900 or S23_41450 or S23_36450
   KEGG R00200

18. ATP:pyruvate,water phosphotransferase, EC 2.7.9.2
   H2O + pyruvate + ATP <-> 2 H(+) + AMP + phosphoenolpyruvate + phosphate  (intracellular)
   Genes: S23_36450 or S23_11900
   KEGG R00199

19. NTP:pyruvate O2-phosphotransferase, EC 2.7.1.40
   pyruvate + ribonucleoside triphosphate <-> ribonucleoside diphosphate + phosphoenolpyruvate  (intracellular)
   Genes: S23_11900 or S23_36450
   KEGG R02320

20. GTP:oxaloacetate carboxy-lyase (adding GTP;phosphoenolpyruvate-forming), EC 4.1.1.32
   H(+) + oxaloacetate + GTP <-> CO(2) + GDP(2-) + phosphoenolpyruvate  (intracellular)
   Genes: S23_07640 or S23_50570
   KEGG R00431

21. pyruvate:ferredoxin 2-oxidoreductase (CoA-acetylating), EC 1.2.7.-, 1.2.7.1
   H(+) + CO(2) + reduced ferredoxin + acetyl-CoA(4-) <-> CoA + oxidized ferredoxin + pyruvate  (intracellular)
   Genes: S23_03930 or S23_33840 or S23_33850 or S23_33880 or S23_33900 or S23_51820
   KEGG R01196

22. (R)-Lactate:ferricytochrome-c 2-oxidoreductase, EC 1.1.2.4
   2 H(+) + pyruvate + 2 ferrocytochrome c <-> 2 ferricytochrome c + (R)-lactate  (intracellular)
   Genes: S23_46830
   KEGG R00197

23. (S)-Lactate:ferricytochrome-c 2-oxidoreductase, EC 1.1.2.3
   2 H(+) + pyruvate + 2 ferrocytochrome c <-> (S)-lactate + 2 ferricytochrome c  (intracellular)
   Genes: S23_60210
   KEGG R00196

24. (S)-Lactate:NAD+ oxidoreductase, EC 1.1.1.27
   H(+) + NADH(2-) + pyruvate <-> (S)-lactate + NAD(+)  (intracellular)
   Genes: S23_60210
   KEGG R00703

25. (S)-Lactate:oxaloacetate oxidoreductase, EC 1.1.99.7
   pyruvate + (S)-malate <-> (S)-lactate + oxaloacetate  (intracellular)
   Genes: S23_60210
   KEGG R01447

26. ITP:oxaloacetate carboxy-lyase (adding ITP; phosphoenolpyruvate-forming), EC 4.1.1.32, 4.1.1.49
   H(+) + CO(2) + phosphoenolpyruvate + IDP <-> ITP(3-) + oxaloacetate  (intracellular)
   Genes: S23_07640 or S23_50570
   KEGG R00726

27. (S)-malate:NADP+ oxidoreductase, EC 1.1.1.299, 1.1.1.82
   H(+) + oxaloacetate + NADPH <-> NADP(+) + (S)-malate  (intracellular)
   Genes: S23_03860
   KEGG R00343

28. enzyme N6-(dihydrolipoyl)lysine:NAD+ oxidoreductase, EC 1.8.1.4
   H(+) + NADH(2-) + Enzyme N6-(lipoyl)lysine <-> dihydrolipoylprotein + NAD(+)  (intracellular)
   Genes: S23_03930 or S23_33900 or S23_03900 or S23_03910 or S23_15690 or S23_15700 or S23_33840 or S23_33850 or S23_33880 or S23_51820
   KEGG R07618

29. (R)-Lactaldehyde:NAD+ oxidoreductase, EC 1.1.1.21, 1.1.1.78, 1.1.1.79
   H(+) + NADH(2-) + methylglyoxal <-> NAD(+) + (R)-lactaldehyde  (intracellular)
   Genes: S23_11590 or S23_16000
   KEGG R02527

30. (R)-S-Lactoylglutathione hydrolase, EC 3.1.2.6
   H(+) + (R)-lactate + glutathione <-> (R)-S-lactoylglutathionate(1-) + H2O  (intracellular)
   Genes: S23_05800
   KEGG R01736

31. (R)-S-Lactoylglutathione methylglyoxal-lyase (isomerizing), EC 4.4.1.5
   methylglyoxal + glutathione <-> (R)-S-lactoylglutathionate(1-)  (intracellular)
   Genes: S23_38080 or S23_61210
   KEGG R02530

32. Acetyl-CoA:formate C-acetyltransferase, EC 1.97.1.4, 2.3.1.54
   CoA + pyruvate <-> acetyl-CoA(4-) + formate  (intracellular)
   Genes: S23_03930 or S23_33840 or S23_33850 or S23_33880 or S23_33900 or S23_51820
   KEGG R00212

33. acetyl-CoA:3-methyl-2-oxobutanoate C-acetyltransferase (thioester-hydrolysing, carboxymethyl-forming), EC 2.3.3.13, 4.1.3.12
   H2O + acetyl-CoA(4-) + 3-methyl-2-oxobutanoate <-> H(+) + CoA + (2S)-2-isopropylmalate(2-)  (intracellular)
   Genes: S23_18930 or S23_44560
   KEGG R01213

34. acetyl-CoA:2-oxoglutarate C-acetyltransferase (thioester-hydrolysing, carboxymethyl forming), EC 2.3.3.14, 4.1.3.21
   H2O + 2-oxoglutarate + acetyl-CoA(4-) <-> H(+) + (2R)-homocitrate + CoA  (intracellular)
   Genes: S23_45990
   KEGG R00271

35. Acetyl-CoA:carbon-dioxide ligase (ADP-forming), EC 6.4.1.2
   H(+) + malonyl-CoA(5-) + ADP + phosphate <-> acetyl-CoA(4-) + ATP + bicarbonate  (intracellular)
   Genes: S23_00860 or S23_06100 or S23_39920 or S23_39930
   KEGG R00742

36. Acetate:CoA ligase (ADP-forming), EC 6.2.1.13
   CoA + acetate + ATP <-> acetyl-CoA(4-) + ADP + phosphate  (intracellular)
   Genes: S23_02590 or S23_42810 or S23_59680
   KEGG R00229

37. diphosphate:acetate phosphotransferase, EC 2.7.2.12
   acetyl phosphate(2-) + phosphate <-> diphosphate(3-) + acetate  (intracellular)
   Genes: S23_54670
   KEGG R00320

38. Acetyl phosphate phosphohydrolase, EC 3.6.1.7
   H2O + acetyl phosphate(2-) <-> H(+) + acetate + phosphate  (intracellular)
   Genes: S23_30230
   KEGG R00317

39. Succinate:ubiquinone oxidoreductase, EC 1.3.5.1
   succinate(2-) + Ubiquinone <-> Ubiquinol + fumarate(2-)  (intracellular)
   Genes: S23_03230 or S23_03240 or S23_03250 or S23_03260
   KEGG R02164

Genes: S23_33840, S23_33850, S23_51820, S23_14630, S23_18350, S23_18370, S23_42320, S23_48930, S23_50460, S23_58530, S23_03930, S23_33880, S23_33900, S23_11900, S23_41450, S23_36450, S23_03900, S23_03910, S23_15690, S23_15700, S23_07640, S23_50570, S23_18170, S23_24400, S23_03860, S23_05760, S23_07760, S23_21190, S23_29420, S23_42900, S23_43100, S23_50770, S23_55830, S23_60100, S23_63670, S23_18930, S23_44560, S23_45990, S23_54670, S23_54440, S23_54690, S23_38080, S23_61210, S23_46830, S23_05800, S23_18640, S23_41170, S23_10380, S23_60210, S23_59110, S23_02590, S23_42810, S23_59680, S23_00860, S23_06100, S23_39920, S23_39930, S23_11590, S23_16000, S23_30230, S23_03230, S23_03240, S23_03250, S23_03260